Pathway: Benzoate degradation - Sphingomonas suaedae
KEGG pathway ssua00362
Organism: Sphingomonas suaedae (Prokaryotes > Bacteria > Alphaproteobacteria > Sphingomonas)
Genes are placed on KEGG's reference pathway by orthology. The organism may not use every step.
Class: Metabolism > Xenobiotics biodegradation and metabolism

Reactions
Cyclohexane-1-carboxylate => trans-4-Hydroxycyclohexanecarboxylate. Cyclohexane-1-carboxylate + 2 Reduced ferredoxin + Oxygen + 2 H+ <=> trans-4-Hydroxycyclohexanecarboxylate + 2 Oxidized ferredoxin + H2O (R13327, EC 1.14.15.40). Catalysed by 3-phenylpropionate/trans-cinnamate dioxygenase ferredoxin reductase component: FPZ54_06090; ferredoxin, 2Fe-2S: FPZ54_12135.
2-Hydroxy-2,4-pentadienoate => 4-Hydroxy-2-oxopentanoate. 2-Hydroxy-2,4-pentadienoate + H2O <=> 4-Hydroxy-2-oxopentanoate (R02601, EC 4.2.1.80). Catalysed by 2-keto-4-pentenoate hydratase: FPZ54_10650.
3-Oxoadipyl-CoA => Succinyl-CoA + Acetyl-CoA. Succinyl-CoA + Acetyl-CoA <=> CoA + 3-Oxoadipyl-CoA (R00829, EC 2.3.1.16). Catalysed by acetyl-CoA acyltransferase: FPZ54_14760, FPZ54_18705.
2-Carboxy-2,5-dihydro-5-oxofuran-2-acetate <=> 2-Oxo-2,3-dihydrofuran-5-acetate. 2-Carboxy-2,5-dihydro-5-oxofuran-2-acetate <=> 2-Oxo-2,3-dihydrofuran-5-acetate + CO2 (R03470, EC 4.1.1.44). Catalysed by 4-carboxymuconolactone decarboxylase: FPZ54_17920, FPZ54_17945, FPZ54_17960, FPZ54_18015.
3,4-Dihydroxybenzoate => 4-Carboxy-2-hydroxymuconate semialdehyde. 3,4-Dihydroxybenzoate + Oxygen <=> 4-Carboxy-2-hydroxymuconate semialdehyde (R01632, EC 1.13.11.8). Catalysed by protocatechuate 4,5-dioxygenase, alpha chain: ligA (FPZ54_06150), ligA (FPZ54_17710); protocatechuate 4,5-dioxygenase, beta chain: FPZ54_06145, FPZ54_17705.
Parapyruvate => Pyruvate. Parapyruvate <=> 2 Pyruvate (R00008, EC 4.1.3.17). Catalysed by 4-hydroxy-4-methyl-2-oxoglutarate aldolase: ligK (FPZ54_06170).
4-Hydroxybenzoate <=> 3,4-Dihydroxybenzoate. 4-Hydroxybenzoate + Oxygen + NADPH + H+ <=> 3,4-Dihydroxybenzoate + NADP+ + H2O (R01298, EC 1.14.13.2). Catalysed by p-hydroxybenzoate 3-monooxygenase: pobA (FPZ54_06135).
Pimeloyl-CoA => 6-Carboxyhex-2-enoyl-CoA. Pimeloyl-CoA + NAD+ <=> 6-Carboxyhex-2-enoyl-CoA + NADH + H+ (R05311, EC 1.3.1.62). Catalysed by pimeloyl-CoA dehydrogenase large subunit: FPZ54_18025; pimeloyl-CoA dehydrogenase small subunit: FPZ54_18020.
3-Hydroxypimeloyl-CoA => 3-Oxopimeloyl-CoA. 3-Hydroxypimeloyl-CoA + NAD+ <=> 3-Oxopimeloyl-CoA + NADH + H+ (R05305, EC 1.1.1.35). Catalysed by 3-hydroxyacyl-CoA dehydrogenase: FPZ54_19095.
3-Oxopimeloyl-CoA => Glutaryl-CoA. 3-Oxopimeloyl-CoA + CoA <=> Glutaryl-CoA + Acetyl-CoA (R05586, EC 2.3.1.16). Catalysed by acetyl-CoA acyltransferase: FPZ54_14760, FPZ54_18705.
Glutaryl-CoA => Crotonoyl-CoA. Glutaryl-CoA + Electron-transferring flavoprotein <=> Crotonoyl-CoA + Reduced electron-transferring flavoprotein + CO2 (R02488, EC 1.3.8.6). Catalysed by glutaryl-CoA dehydrogenase: FPZ54_14740.
Crotonoyl-CoA => (S)-3-Hydroxybutanoyl-CoA. (S)-3-Hydroxybutanoyl-CoA <=> Crotonoyl-CoA + H2O (R03026, EC 4.2.1.17). Catalysed by enoyl-CoA hydratase: FPZ54_00915.
(S)-3-Hydroxybutanoyl-CoA => Acetoacetyl-CoA. (S)-3-Hydroxybutanoyl-CoA + NADP+ <=> Acetoacetyl-CoA + NADPH + H+ (R01976, EC 1.1.1.157). Catalysed by 3-hydroxybutyryl-CoA dehydrogenase: FPZ54_12615, FPZ54_17630.
Acetoacetyl-CoA => Acetyl-CoA. 2 Acetyl-CoA <=> CoA + Acetoacetyl-CoA (R00238, EC 2.3.1.16, 2.3.1.9). Catalysed by acetyl-CoA C-acetyltransferase: FPZ54_08280, FPZ54_10825, FPZ54_11465; acetyl-CoA acyltransferase: FPZ54_14760, FPZ54_18705.
2-Hydroxy-2-hydropyrone-4,6-dicarboxylate => 2-Pyrone-4,6-dicarboxylate. 2-Hydroxy-2-hydropyrone-4,6-dicarboxylate + NAD+ <=> 2-Pyrone-4,6-dicarboxylate + NADH + H+ (R04278, EC 1.1.1.312). Catalysed by 2-hydroxy-4-carboxymuconate semialdehyde hemiacetal dehydrogenase: FPZ54_06140.
2-Pyrone-4,6-dicarboxylate => (1E)-4-Oxobut-1-ene-1,2,4-tricarboxylate. 2-Pyrone-4,6-dicarboxylate + H2O <=> (1E)-4-Oxobut-1-ene-1,2,4-tricarboxylate (R04277, EC 3.1.1.57). Catalysed by 2-pyrone-4,6-dicarboxylate lactonase: FPZ54_06180.
(1E)-4-Oxobut-1-ene-1,2,4-tricarboxylate => 4-Carboxy-4-hydroxy-2-oxoadipate. 4-Carboxy-4-hydroxy-2-oxoadipate <=> (1E)-4-Oxobut-1-ene-1,2,4-tricarboxylate + H2O (R04478, EC 4.2.1.83). Catalysed by 4-oxalmesaconate hydratase: FPZ54_06155.
4-Carboxy-4-hydroxy-2-oxoadipate <=> Oxaloacetate + Pyruvate (R00350, EC 4.1.3.17). Catalysed by 4-hydroxy-4-methyl-2-oxoglutarate aldolase: ligK.
(1E)-4-Oxobut-1-ene-1,2,4-tricarboxylate <=> (1E,3E)-4-Hydroxybuta-1,3-diene-1,2,4-tricarboxylate (R07839, EC 5.3.2.8). Catalysed by 4-oxalomesaconate tautomerase: FPZ54_06175.
2-Hydroxy-2-hydropyrone-4,6-dicarboxylate => 2-Pyrone-4,6-dicarboxylate. 2-Hydroxy-2-hydropyrone-4,6-dicarboxylate + NADP+ <=> 2-Pyrone-4,6-dicarboxylate + NADPH + H+ (R04279, EC 1.1.1.312). Catalysed by 2-hydroxy-4-carboxymuconate semialdehyde hemiacetal dehydrogenase: FPZ54_06140.
